Pyrimidine metabolism in Zhenhengia yiwuensis
Subsystem of 2763666.3 (emmamglass/ProbioticsAndWomensHealth), a genome-scale metabolic model of Zhenhengia yiwuensis. It holds 64 reactions and 66 genes.
The model file names no subsystems; reactions are grouped by the subsystem or pathway that their identifiers have in BiGG, VMH, KEGG or MetaCyc, so a group may be only a fragment of its pathway.
The model names genes by KEGG entries, such as alf:CFBP5473_03205. These are probably homologs, not this organism's own genes.

1. 5'-Nucleotidase (Dcmp), EC 3.1.3.-, 3.1.3.5
   dCMP + H2O → Phosphate + Deoxycytidine  (cytosol)
   Genes: alf:CFBP5473_03205 or bana:BARAN1_0251 or cdj:BFC22_01995 or tco:Theco_3574 or pswu:SY83_03090 or paef:R50345_01155 or cew:EKH84_06520

2. Deoxycytidine aminohydrolase, EC 3.5.4.14, 3.5.4.5
   Deoxycytidine + H2O + H+ ⇌ NH3 + Deoxyuridine  (cytosol)
   Genes: cle:Clole_2059 or fpr:FP2_09840

3. deoxyuridine:orthophosphate 2-deoxy-D-ribosyltransferase, EC 2.4.2.1, 2.4.2.23, 2.4.2.3
   Phosphate + Deoxyuridine ⇌ Uracil + deoxyribose-1-phosphate  (cytosol)
   Genes: cew:EKH84_14065 or roc:HF520_05740 or cbk:CLL_A1703

4. Uridine:Phosphate Alpha-D-Ribosyltransferase, EC 2.4.2.2, 2.4.2.3
   Phosphate + Uridine ⇌ Ribose 1-phosphate + Uracil  (cytosol)
   Genes: cew:EKH84_14065

5. UMP diphosphorylase, EC 2.4.2.9
   Uracil + PRPP → PPi + H+ + UMP  (cytosol)
   Genes: cew:EKH84_14080 or cle:Clole_3684

6. Rxnqt-4150, EC 3.1.3.5
   UMP + H2O → Phosphate + Uridine  (cytosol)
   Genes: alf:CFBP5473_03205 or bana:BARAN1_0251 or cdj:BFC22_01995 or tco:Theco_3574 or pswu:SY83_03090 or paef:R50345_01155 or cew:EKH84_06520

7. Cytidine Deaminase, EC 3.5.4.5
   Cytidine + H2O + H+ ⇌ Uridine + NH3  (cytosol)
   Genes: cle:Clole_2059 or fpr:FP2_09840

8. ITP:uridine 5'-phosphotransferase, EC 2.7.1.48
   ITP + Uridine ⇌ H+ + IDP + UMP  (cytosol)
   Genes: csr:Cspa_c40660 or cle:Clole_1642 or cew:EKH84_14425

9. ITP:cytidine 5'-phosphotransferase, EC 2.7.1.48
   ITP + Cytidine ⇌ CMP + H+ + IDP  (cytosol)
   Genes: csr:Cspa_c40660 or cle:Clole_1642 or cew:EKH84_14425

10. Ump Kinase, EC 2.7.4.14, 2.7.4.22, 2.7.4.4
   ATP + H+ + UMP ⇌ ADP + UDP  (cytosol)
   Genes: cle:Clole_2425 or csh:Closa_2028 or byl:A4V09_06825 or ttm:Tthe_1360

11. dUTP:uridine 5'-phosphotransferase, EC 2.7.1.48
   Uridine + dUTP ⇌ H+ + UMP + dUDP  (cytosol)
   Genes: csr:Cspa_c40660 or cle:Clole_1642 or cew:EKH84_14425

12. dGTP:uridine 5'-phosphotransferase, EC 2.7.1.48
   dGTP + Uridine ⇌ H+ + UMP + dGDP  (cytosol)
   Genes: csr:Cspa_c40660 or cle:Clole_1642 or cew:EKH84_14425

13. GTP:uridine 5'-phosphotransferase, EC 2.7.1.48
   GTP + Uridine ⇌ GDP + H+ + UMP  (cytosol)
   Genes: csr:Cspa_c40660 or cle:Clole_1642 or cew:EKH84_14425

14. UTP:uridine 5'-phosphotransferase, EC 2.7.1.48
   UTP + Uridine ⇌ UDP + H+ + UMP  (cytosol)
   Genes: csr:Cspa_c40660 or cle:Clole_1642 or cew:EKH84_14425

15. dCTP:uridine 5'-phosphotransferase, EC 2.7.1.48
   Uridine + dCTP ⇌ H+ + UMP + dCDP  (cytosol)
   Genes: csr:Cspa_c40660 or cle:Clole_1642 or cew:EKH84_14425

16. dTTP:uridine 5'-phosphotransferase, EC 2.7.1.48
   Uridine + TTP ⇌ H+ + UMP + dTDP  (cytosol)
   Genes: csr:Cspa_c40660 or cle:Clole_1642 or cew:EKH84_14425

17. ATP:uridine 5'-phosphotransferase, EC 2.7.1.48
   ATP + Uridine ⇌ ADP + H+ + UMP  (cytosol)
   Genes: csr:Cspa_c40660 or cle:Clole_1642 or cew:EKH84_14425

18. dATP:uridine 5'-phosphotransferase, EC 2.7.1.48
   dATP + Uridine ⇌ H+ + UMP + dADP  (cytosol)
   Genes: csr:Cspa_c40660 or cle:Clole_1642 or cew:EKH84_14425

19. dATP:cytidine 5'-phosphotransferase, EC 2.7.1.48
   dATP + Cytidine ⇌ CMP + H+ + dADP  (cytosol)
   Genes: csr:Cspa_c40660 or cle:Clole_1642 or cew:EKH84_14425

20. dTTP:cytidine 5'-phosphotransferase, EC 2.7.1.48
   TTP + Cytidine ⇌ dTDP + CMP + H+  (cytosol)
   Genes: csr:Cspa_c40660 or cle:Clole_1642 or cew:EKH84_14425

21. Thymidylate Kinase, EC 2.7.4.12, 2.7.4.13, 2.7.4.9
   ATP + H+ + dTMP ⇌ ADP + dTDP  (cytosol)
   Genes: tur:AT726_04510

22. 2'-Deoxycytidine diphosphate:oxidized-thioredoxin 2'-oxidoreductase, EC 1.17.4.1
   CDP + trdrd ⇌ dCDP + H2O + trdox  (cytosol)
   Genes: abi:Aboo_1160 or cby:CLM_3177 or ibu:IB211_02750 or cbi:CLJ_B3042

23. dCTP:cytidine 5'-phosphotransferase, EC 2.7.1.48
   dCTP + Cytidine ⇌ CMP + H+ + dCDP  (cytosol)
   Genes: csr:Cspa_c40660 or cle:Clole_1642 or cew:EKH84_14425

24. Cytidylate Kinase, EC 2.7.4.14, 2.7.4.25
   ATP + H+ + dCMP ⇌ ADP + dCDP  (cytosol)
   Genes: csh:Closa_2028 or byl:A4V09_06825 or ttm:Tthe_1360

25. Thioredoxin Reductase (Nadph), EC 1.6.4.5, 1.8.1.9
   trdox + NADPH + H+ ⇌ trdrd + NADP  (cytosol)
   Genes: psim:KR76_26690 or csep:CP523_05200 or cle:Clole_1895 or dfg:B0537_02835 or mdu:MDUV_44170 or mhad:B586_13235 or mhad:B586_16720 or cbei:LF65_02800 or cew:EKH84_05020

26. 2'-Deoxyuridine 5'-diphosphate:oxidized-thioredoxin, EC 1.17.4.1
   UDP + trdrd ⇌ dUDP + H2O + trdox  (cytosol)
   Genes: abi:Aboo_1160 or cby:CLM_3177 or ibu:IB211_02750 or cbi:CLJ_B3042

27. dUTP:cytidine 5'-phosphotransferase, EC 2.7.1.48
   dUTP + Cytidine ⇌ CMP + H+ + dUDP  (cytosol)
   Genes: csr:Cspa_c40660 or cle:Clole_1642 or cew:EKH84_14425

28. ATP:dUMP phosphotransferase, EC 2.7.4.4, 2.7.4.9
   ATP + H+ + dUMP ⇌ ADP + dUDP  (cytosol)
   Genes: tur:AT726_04510

29. 2'-Deoxyuridine 5'-Triphosphate:Oxydized-Thioredoxin 2'-Oxidoreductase, EC 1.17.4.2
   CTP + trdrd ⇌ dCTP + H2O + trdox  (cytosol)
   Genes: aoe:Clos_0452

30. 2'-Deoxyuridine 5'-Triphosphate:Oxydized-Thioredoxin 2'-Oxidoreductase, EC 1.17.4.2
   UTP + trdrd ⇌ H2O + dUTP + trdox  (cytosol)
   Genes: aoe:Clos_0452

31. Dutp Pyrophosphatase, EC 3.6.1.19, 3.6.1.23
   dUTP + H2O → dUMP + PPi + 2 H+  (cytosol)
   Genes: hadh:FRZ61_49710 or ntr:B0W44_04475 or cle:Clole_1115 or fop:FNB79_08200 or cle:Clole_2019

32. 5'-Nucleotidase (Dump), EC 3.1.3.5
   H2O + dUMP → Phosphate + Deoxyuridine  (cytosol)
   Genes: alf:CFBP5473_03205 or bana:BARAN1_0251 or cdj:BFC22_01995 or tco:Theco_3574 or pswu:SY83_03090 or paef:R50345_01155 or cew:EKH84_06520

33. ATP:deoxyuridine 5'-phosphotransferase, EC 2.7.1.21
   ATP + Deoxyuridine ⇌ ADP + H+ + dUMP  (cytosol)
   Genes: ean:Eab7_2532 or jeo:JMA_41610

34. Dcmp Aminohydrolase, EC 3.5.4.12
   H2O + H+ + dCMP ⇌ NH3 + dUMP  (cytosol)
   Genes: cle:Clole_3132 or cthd:CDO33_19250

35. 5,10-Methylenetetrahydrofolate,Nadph:Dump C-Methyltransferase, EC 2.1.1.148
   5-10-Methylenetetrahydrofolate + dUMP + FADH2 ⇌ FAD + Tetrahydrofolate + dTMP  (cytosol)
   Genes: oni:Osc7112_5223

36. 5'-nucleotidase (dTMP), EC 3.1.3.35, 3.1.3.5
   dTMP + H2O → Phosphate + Thymidine  (cytosol)
   Genes: alf:CFBP5473_03205 or bana:BARAN1_0251 or cdj:BFC22_01995 or tco:Theco_3574 or pswu:SY83_03090 or paef:R50345_01155 or cew:EKH84_06520

37. Thymidine:Phosphate Deoxy-Alpha-D-Ribosyltransferase, EC 2.4.2.2, 2.4.2.4
   Thymidine + Phosphate ⇌ deoxyribose-1-phosphate + Thymine  (cytosol)
   Genes: cew:EKH84_14065

38. ATP:thymidine 5'-phosphotransferase, EC 2.7.1.21
   Thymidine + ATP ⇌ dTMP + ADP + H+  (cytosol)
   Genes: ean:Eab7_2532 or jeo:JMA_41610

39. dGTP:cytidine 5'-phosphotransferase, EC 2.7.1.48
   dGTP + Cytidine ⇌ CMP + H+ + dGDP  (cytosol)
   Genes: csr:Cspa_c40660 or cle:Clole_1642 or cew:EKH84_14425

40. Cytidine:orthophosphate alpha-D-ribosyltransferase, EC 2.4.2.2
   Cytosine + Ribose 1-phosphate → Phosphate + Cytidine  (cytosol)
   Genes: cew:EKH84_14065

41. UTP:cytidine 5'-phosphotransferase, EC 2.7.1.48
   UTP + Cytidine ⇌ UDP + CMP + H+  (cytosol)
   Genes: csr:Cspa_c40660 or cle:Clole_1642 or cew:EKH84_14425

42. ATP:cytidine 5'-phosphotransferase, EC 2.7.1.-, 2.7.1.213, 2.7.1.48
   ATP + Cytidine ⇌ ADP + CMP + H+  (cytosol)
   Genes: csr:Cspa_c40660 or cle:Clole_1642 or cew:EKH84_14425

43. GTP:cytidine 5'-phosphotransferase, EC 2.7.1.-, 2.7.1.48
   GTP + Cytidine ⇌ GDP + CMP + H+  (cytosol)
   Genes: csr:Cspa_c40660 or cle:Clole_1642 or cew:EKH84_14425

44. Cytidine ribohydrolase, EC 3.2.2.-, 3.2.2.8
   H2O + Cytidine ⇌ Cytosine + beta-D-Ribofuranose  (cytosol)
   Genes: tai:Taci_0564

45. Cytidine-5'-Monophosphate Phosphohydrolase, EC 3.1.3.5, 3.1.3.91
   CMP + H2O → Phosphate + Cytidine  (cytosol)
   Genes: alf:CFBP5473_03205 or bana:BARAN1_0251 or cdj:BFC22_01995 or tco:Theco_3574 or pswu:SY83_03090 or paef:R50345_01155 or cew:EKH84_06520

46. 2',3'-Cyclic UMP 3'-nucleotidohydrolase, EC 3.1.4.16
   2',3'-Cyclic UMP + H2O ⇌ 3'-UMP + H+  (cytosol)
   Genes: pjd:Pjdr2_5940 or cdj:BFC22_01995 or pswu:SY83_03090 or paef:R50345_01155 or tsg:HLK68_11985

47. 3'-nucleotidase (3'-UMP), EC 3.1.3.6
   H2O + 3'-UMP → Phosphate + Uridine  (cytosol)
   Genes: pjd:Pjdr2_5940 or cdj:BFC22_01995 or pswu:SY83_03090 or paef:R50345_01155 or tsg:HLK68_11985

48. 2',3'-Cyclic CMP 3'-nucleotidohydrolase, EC 3.1.4.16
   2',3'-Cyclic CMP + H2O ⇌ 3'-CMP + H+  (cytosol)
   Genes: pjd:Pjdr2_5940 or cdj:BFC22_01995 or pswu:SY83_03090 or paef:R50345_01155 or tsg:HLK68_11985

49. 3'-nucleotidase (3'-cMP), EC 3.1.3.6
   H2O + 3'-CMP → Phosphate + Cytidine  (cytosol)
   Genes: pjd:Pjdr2_5940 or cdj:BFC22_01995 or pswu:SY83_03090 or paef:R50345_01155 or tsg:HLK68_11985

50. ODCase, EC 4.1.1.23
   Orotidylic acid + H+ → CO2 + UMP  (cytosol)
   Genes: cew:EKH84_11525

51. Dihydropyrimidinase, EC 3.5.2.2
   Hydrouracil + H2O ⇌ 3-Ureidopropanoate + H+  (cytosol)
   Genes: elm:ELI_2449

52. Beta-ureidopropionase, EC 3.5.1.6
   H2O + 2 H+ + 3-Ureidopropanoate → CO2 + NH3 + beta-Alanine  (cytosol)
   Genes: rbn:RBXJA2T_00395

53. 5,6-Dihydrothymine amidohydrolase, EC 3.5.2.2
   Dihydrothymine + H2O ⇌ 3-Ureidoisobutyrate + H+  (cytosol)
   Genes: elm:ELI_2449

54. 3-Ureidoisobutyrate amidohydrolase, EC 3.5.1.6
   H2O + 2 H+ + 3-Ureidoisobutyrate → L-3-Amino-isobutyrate + CO2 + NH3  (cytosol)
   Genes: rbn:RBXJA2T_00395

55. Cytidylate Kinase, EC 2.7.4.14, 2.7.4.25
   ATP + CMP + H+ ⇌ ADP + CDP  (cytosol)
   Genes: csh:Closa_2028 or byl:A4V09_06825 or ttm:Tthe_1360

56. OPRT, EC 2.4.2.10
   PPi + H+ + Orotidylic acid ⇌ PRPP + Orotate  (cytosol)
   Genes: cew:EKH84_11550

57. (S)-Dihydroorotate:Nad+ Oxidoreductase, EC 1.3.1.14, 1.3.3.2
   S-Dihydroorotate + NAD ⇌ Orotate + NADH + H+  (cytosol)
   Genes: tsu:Tresu_2513 or cle:Clole_1817 or mmh:Mmah_1462

58. ATP:pseudouridine 5'-phosphotransferase, EC 2.7.1.83
   Pseudouridine + ATP ⇌ Pseudouridine 5'-phosphate + ADP + H+  (cytosol)
   Genes: psor:RSJ16_17300

59. CARBPSYN-RXN, EC 6.3.5.5
   H2O + 2 ATP + L-Glutamine + H2CO3 → 2 ADP + Phosphate + L-Glutamate + 2 H+ + Carbamoylphosphate  (cytosol)
   Genes: cle:Clole_1814 or haxi:HAALTHF_04080n or pln:Plano_2330 or cle:Clole_1815

60. ASPCARBTRANS-RXN, EC 2.1.3.2
   L-Aspartate + Carbamoylphosphate → N-Carbamoyl-L-aspartate + Phosphate + H+  (cytosol)
   Genes: cle:Clole_1811

61. Dihydroorotase, EC 3.5.2.3
   H+ + N-Carbamoyl-L-aspartate ⇌ H2O + S-Dihydroorotate  (cytosol)
   Genes: cle:Clole_1812 or ttk:TST_0278

62. CTP synthase, EC 6.3.4.2
   H2O + ATP + L-Glutamine + UTP → ADP + Phosphate + L-Glutamate + CTP + 2 H+  (cytosol)
   Genes: cle:Clole_1051

63. Utp:Ammonia Ligase (Adp-Forming), EC 6.3.4.2
   ATP + NH3 + UTP → ADP + Phosphate + CTP + 2 H+  (cytosol)
   Genes: cle:Clole_1051

64. 3-Hydroxypropionate:Nadp+ Oxidoreductase, EC 1.1.1.-, 1.1.1.298
   Hydracrylic acid + NADP ⇌ 3-Oxopropanoate + NADPH + H+  (cytosol)
   Genes: pcm:AY601_3376

Genes: cle:Clole_2059, fpr:FP2_09840, psim:KR76_26690, csep:CP523_05200, cle:Clole_1895, dfg:B0537_02835, mdu:MDUV_44170, mhad:B586_13235, mhad:B586_16720, cbei:LF65_02800, cew:EKH84_05020, hadh:FRZ61_49710, ntr:B0W44_04475, cle:Clole_1115, fop:FNB79_08200, cle:Clole_2019, tsu:Tresu_2513, cle:Clole_1817, mmh:Mmah_1462, cew:EKH84_14065, roc:HF520_05740, cbk:CLL_A1703, alf:CFBP5473_03205, bana:BARAN1_0251, cdj:BFC22_01995, tco:Theco_3574, pswu:SY83_03090, paef:R50345_01155, cew:EKH84_06520, cle:Clole_2425, csh:Closa_2028, byl:A4V09_06825, ttm:Tthe_1360, cle:Clole_3132, cthd:CDO33_19250, ean:Eab7_2532, jeo:JMA_41610, abi:Aboo_1160, cby:CLM_3177, ibu:IB211_02750, cbi:CLJ_B3042, pjd:Pjdr2_5940, tsg:HLK68_11985, cew:EKH84_11525, cew:EKH84_14080, cle:Clole_3684, elm:ELI_2449, aoe:Clos_0452, csr:Cspa_c40660, cle:Clole_1642, cew:EKH84_14425, cle:Clole_1811, cew:EKH84_11550, cle:Clole_1812, ttk:TST_0278, tai:Taci_0564, psor:RSJ16_17300, cle:Clole_1814, haxi:HAALTHF_04080n, pln:Plano_2330, cle:Clole_1815, cle:Clole_1051, oni:Osc7112_5223, tur:AT726_04510, rbn:RBXJA2T_00395, pcm:AY601_3376